L-proline biosynthesis in Solitalea canadensis DSM 3403

Class: Amino-acid biosynthesis. Proteins placed by automatic annotation (unreviewed entries).

Sub-pathway: L-proline from L-glutamate 5-semialdehyde
Step 1 of 1: pyrroline-5-carboxylate reductase (EC 1.5.1.2). Genes: proC (Solca_3556, H8KSK9)
  L-proline + NAD(+) = (S)-1-pyrroline-5-carboxylate + NADH + 2 H(+) [RHEA:14105]
  L-proline + NADP(+) = (S)-1-pyrroline-5-carboxylate + NADPH + 2 H(+) [RHEA:14109]

Not placed at a step:
Other members. Genes: Solca_4401 (H8KN58)
